A KEGG organism pathway
Organism: Bradyrhizobium sp. BTAi1 (Prokaryotes > Bacteria > Alphaproteobacteria > Bradyrhizobium)
Projected from a reference pathway through KEGG orthologs, so not all of it need apply to this organism.

[Reaction sequence 1]
Step 1: D-Glucose 1-phosphate => dTDP-glucose. dTTP + D-Glucose 1-phosphate <=> Diphosphate + dTDP-glucose (R02328, EC 2.7.7.24). Catalysed by glucose-1-phosphate thymidylyltransferase: rfbA (BBta_1073).
Step 2: dTDP-glucose => dTDP-4-oxo-6-deoxy-D-glucose. dTDP-glucose <=> dTDP-4-oxo-6-deoxy-D-glucose + H2O (R06513, EC 4.2.1.46). Catalysed by dTDP-glucose 4,6-dehydratase: BBta_5635, rfbB (BBta_1071).
Step 3: dTDP-4-oxo-6-deoxy-D-glucose <=> dTDP-4-dehydro-beta-L-rhamnose (R06514, EC 5.1.3.13). Catalysed by dTDP-4-dehydrorhamnose 3,5-epimerase: BBta_1049, rfbC (BBta_1070).
Step 4: dTDP-4-dehydro-beta-L-rhamnose => dTDP-L-rhamnose. dTDP-L-rhamnose + NADP+ <=> dTDP-4-dehydro-beta-L-rhamnose + NADPH + H+ (R02777, EC 1.1.1.133). Catalysed by dTDP-4-dehydrorhamnose reductase: rfbD (BBta_1072).

[Further reactions]
* D-Glucose 1-phosphate <=> D-Glucose 6-phosphate (R08639, EC 5.4.2.2). Catalysed by phosphoglucomutase: pgm (BBta_2244); phosphomannomutase / phosphoglucomutase: BBta_7350.
* 1D-myo-Inositol 3-phosphate => myo-Inositol. 1D-myo-Inositol 3-phosphate + H2O <=> myo-Inositol + Orthophosphate (R01187, EC 3.1.3.25). Catalysed by myo-inositol-1(or 4)-monophosphatase: BBta_6932, BBta_1688.
* myo-Inositol => 2,4,6/3,5-Pentahydroxycyclohexanone. myo-Inositol + NAD+ <=> 2,4,6/3,5-Pentahydroxycyclohexanone + NADH + H+ (R01183, EC 1.1.1.18). Catalysed by myo-inositol 2-dehydrogenase / D-chiro-inositol 1-dehydrogenase: idhA (BBta_0488).
* D-Glucose => D-Glucose 6-phosphate. ATP + D-Glucose <=> ADP + D-Glucose 6-phosphate (R00299, EC 2.7.1.2). Catalysed by glucokinase: glk (BBta_6478).

The pathway described above: Streptomycin biosynthesis - Bradyrhizobium sp. BTAi1
KEGG pathway bbt00521
Class: Metabolism > Biosynthesis of other secondary metabolites

[Modules complete in this genome]
* dTDP-L-Rha biosynthesis, Glc-1P => dTDP-L-Rha (M00793)
